N(7)-methylguanine-tRNA biosynthesis in Zunongwangia profunda SM-A87

Class: tRNA modification. Proteins placed by automatic annotation (unreviewed entries).

Member: tRNA (guanine(46)-N(7))-methyltransferase (EC 2.1.1.33). Genes: trmB (ZPR_0502, D5BEY1)
  guanosine(46) in tRNA + S-adenosyl-L-methionine = N(7)-methylguanosine(46) in tRNA + S-adenosyl-L-homocysteine [RHEA:42708]
